Organism: Rattus norvegicus (translated from human by orthology)

Regulation collected from pathway and interaction resources:
- Prkd1 (Serine/threonine-protein kinase D1) activates [this gene product] [HPRD, PhosphoSite, REACH, RLIMS-P, SIGNOR, iPTMnet, phosphoELM; PMID 25789876, 22981988, 23695357]
- Prkd2 (Serine/threonine-protein kinase D2) acts on [this gene product] [PhosphoSite; PMID 23695357]
- Phosphorylation at Ser125 by Prkd1 [SIGNOR; PMID 23695357]
- Binding partners, no direction known: Arf3 [BioGRID, HINT, HPRD, Lit-BM-17, SPIKE; PMID 10413101, 22981988, 9038142, 16713569]; Arfip2 [HINT, HuRI, IntAct; PMID 33961781, 35271311, 32296183]; Arl1 [HINT, IntAct; PMID 22981988, 35271311]

Target: Arfip1
Identifier: Q9JHU5
Protein name: Arfaptin-1